Biosynthesis of various plant secondary metabolites - Lachnoclostridium sp. YL32
KEGG pathway lacy00999
Organism: Lachnoclostridium sp. YL32 (Prokaryotes > Bacteria > Clostridia > Lachnoclostridium)
Projected from a reference pathway through KEGG orthologs, so not all of it need apply to this organism.
Class: Metabolism > Biosynthesis of other secondary metabolites

Reactions
L-Methionine => S-Adenosyl-L-methionine. Orthophosphate + Diphosphate + S-Adenosyl-L-methionine <=> ATP + L-Methionine + H2O (R00177, EC 2.5.1.6). Catalysed by S-adenosylmethionine synthetase: A4V08_01415, A4V08_17665.
cis-beta-D-Glucosyl-2-hydroxycinnamate => cis-2-Hydroxycinnamate. cis-beta-D-Glucosyl-2-hydroxycinnamate + H2O <=> cis-2-Hydroxycinnamate + D-Glucose (R04998, EC 3.2.1.21). Catalysed by beta-glucosidase: A4V08_21260, A4V08_23735, A4V08_23740, A4V08_36015.
